A KEGG organism pathway
Organism: Caretta caretta (Loggerhead turtle) (Eukaryotes > Animals > Reptiles > Testudines)
Projected from a reference pathway through KEGG orthologs, so not all of it need apply to this organism.

Interactions and regulation (reference wiring, genes placed by orthology):
- VAMP2/VAMP3/125642457 [VAMP2] activates the complex of SNAP23 + STX1A group (STX1A, STX2, STX3, STX1B, STX4, 125643167 [STX1B_2_3]).
- VAMP4 activates the complex of SNAP23 + STX1A group.
- VAMP4 activates the complex of STX16 + STX6 + VTI1B/VTI1A.
- YKT6 activates the complex of VTI1B/VTI1A + STX8 + STX7.
- BET1L activates the complex of SEC22B + GOSR2 + STX5.
- SEC22B activates the complex of BNIP1 + USE1 + STX18.

Genes:
- STX1A (125623889): syntaxin 1A [K04560]
- STX2 (125622987): syntaxin-2 isoform X1 [K08486]
- STX3 (125638822): syntaxin-3 isoform X1 [K08486]
- STX1B (125639107): syntaxin-1B isoform X1 [K08486]
- 125643167: syntaxin-3-like [K08486]
- STX11 (125634093): syntaxin 11 [K08487]
- STX19 (125645120): syntaxin 11 [K08487]
- STX7 (125634167): syntaxin-7 [K08488]
- STX16 (125622096): syntaxin 16 [K08489]
- STX5 (125639398): syntaxin 5 [K08490]
- STX17 (125631935): syntaxin 17 [K08491]
- STX18 (125636173): syntaxin 18 [K08492]
- VTI1B (125638388): vesicle transport through interaction with t-SNAREs 1 [K08493]
- VTI1A (125639971): vesicle transport through interaction with t-SNAREs 1 [K08493]
- GOSR1 (125623812): Golgi SNAP receptor complex member 1 [K08495]
- GOSR2 (125626627): Golgi SNAP receptor complex member 2 [K08496]
- BNIP1 (125640902): protein transport protein SEC20 [K08497]
- STX6 (125641013): syntaxin 6 [K08498]
- STX8 (125621064): syntaxin 8 [K08501]
- BET1L (125638590): blocked early in transport 1 [K08504]
- USE1 (125627147): unconventional SNARE in the endoplasmic reticulum protein 1 [K08507]
- SNAP23 (125638796): synaptosomal-associated protein 23 [K08508]
- SNAP29 (125622853): synaptosomal-associated protein 29 [K08509]
- VAMP8 (125626527): vesicle-associated membrane protein 8 [K08512]
- VAMP4 (125641824): vesicle-associated membrane protein 4 [K08513]
- VAMP5 (125626526): vesicle-associated membrane protein 5 [K08514]
- 125635774: vesicle-associated membrane protein 8-like [K08515]
- VAMP7 (125642783): vesicle-associated membrane protein 7 [K08515]
- YKT6 (125626441): synaptobrevin homolog YKT6 [K08516]
- SEC22B (125641663): vesicle transport protein SEC22 [K08517]
- STX4 (125638105): syntaxin-4 isoform X1 [K13502]
- VAMP2 (125628699): vesicle-associated membrane protein 2 [K13504]
- 125642457: vesicle-associated membrane protein 2 [K13504]
- VAMP3 (125624358): vesicle-associated membrane protein 3 [K13505]

This pathway is SNARE interactions in vesicular transport - Caretta caretta (Loggerhead turtle).
KEGG pathway ccay04130
Class: Genetic Information Processing > Folding, sorting and degradation
